Organism: Brassica rapa
Source: MapMan bin assignment (PLAZA 5.0)

Poly(A) polymerase activity (11):
BraA05t22868Z BraA09t41384Z BraSC35t46001Z BraA08t34991Z BraA01t00517Z BraA06t26140Z BraA04t17587Z BraA03t10922Z BraA06t27327Z BraA02t09305Z BraA02t06312Z

Cleavage and Specificity Factor (CPSF) complex (17):
BraA02t04689Z BraA03t10557Z BraA10t43616Z BraA06t26396Z BraA01t01923Z BraA02t06282Z BraA08t34571Z BraA09t39354Z BraA01t03112Z BraA09t37907Z BraA08t34399Z BraA07t28782Z BraA03t09938Z BraA02t08246Z BraA07t30605Z BraA07t31516Z BraA02t05170Z

Cleavage Stimulatory Factor (CstF) complex (6):
BraA07t30604Z, BraA08t35006Z, BraA02t06786Z, BraA03t13789Z, BraA07t30694Z, BraA07t31519Z

Cleavage Factor I (CF-Im) complex (8):
BraA01t00782Z, BraA01t01636Z, BraA02t06021Z, BraA03t10691Z, BraA03t14679Z, BraA06t24051Z, BraA08t34059Z, BraA10t43392Z

Cleavage Factor II (CF-IIm) complex (6):
BraA03t12552Z, BraA04t17197Z, BraA04t18288Z, BraA05t19889Z, BraA07t30971Z, BraA09t38170Z

MapMan bin: RNA processing > RNA 3'-end processing > mRNA polyadenylation
Identifier: 16.3.1
Parent bin: RNA processing > RNA 3'-end processing
Child terms with annotated genes: RNA processing > RNA 3'-end processing > mRNA polyadenylation > poly(A) RNA polymerase activity (11); RNA processing > RNA 3'-end processing > mRNA polyadenylation > Cleavage and Polyadenylation Specificity Factor (CPSF) complex (17); RNA processing > RNA 3'-end processing > mRNA polyadenylation > Cleavage Stimulatory Factor (CstF) complex (6); RNA processing > RNA 3'-end processing > mRNA polyadenylation > Cleavage Factor I (CF-Im) complex (8); RNA processing > RNA 3'-end processing > mRNA polyadenylation > Cleavage Factor II (CF-IIm) complex (6)
